PpGpp biosynthesis in Steroidobacter denitrificans

Class: Purine metabolism. Proteins placed by automatic annotation (unreviewed entries).

Sub-pathway: ppGpp from GDP
Step 1 of 1: guanosine-3',5'-bis(diphosphate) 3'-diphosphatase (EC 3.1.7.2). Genes: ACG33_15285 (A0A127FDI5)
  guanosine 3',5'-bis(diphosphate) + H2O = GDP + diphosphate + H(+) [RHEA:14253]
